Pathway: Protein export - Serratia sarumanii
KEGG pathway ssar03060
Organism: Serratia sarumanii (Prokaryotes > Bacteria > Enterobacteria > Serratia)
Derived from the reference map by orthology, which does not show that the pathway is active here.
Only part of this genome's gene assignments is listed here.
Class: Genetic Information Processing > Folding, sorting and degradation

[Genes]
  secA (SSARUM_000699): (GenBank) preprotein translocase subunit SecA [K03070; EC 7.4.2.8]
  secB (SSARUM_004677): preprotein translocase subunit SecB [K03071]
  secD (SSARUM_000951): protein translocase subunit SecD [K03072]
  secE (SSARUM_000237): preprotein translocase subunit SecE [K03073]
  secF (SSARUM_000952): preprotein translocase subunit SecF [K03074]
  secG (SSARUM_000381): preprotein translocase subunit SecG [K03075]
  secY (SSARUM_004389): preprotein translocase subunit SecY [K03076]
  lepB (SSARUM_003652): (GenBank) signal peptidase I [K03100; EC 3.4.21.89]
  lspA (SSARUM_000633): (GenBank) signal peptidase II [K03101; EC 3.4.23.36]
  ffh (SSARUM_000783): (GenBank) signal recognition particle protein [K03106; EC 3.6.5.4]
  ftsY (SSARUM_000177): fused signal recognition particle receptor [K03110]
  tatA (SSARUM_000208): sec-independent protein translocase protein TatA [K03116]
  tatB (SSARUM_000209): sec-independent protein translocase protein TatB [K03117]
  tatC (SSARUM_000210): sec-independent protein translocase protein TatC [K03118]
  yajC (SSARUM_000950): preprotein translocase subunit YajC [K03210]
  yidC (SSARUM_004807): YidC/Oxa1 family membrane protein insertase [K03217]
  tatA (SSARUM_001097): sec-independent protein translocase protein TatE [K03425]
  secM (SSARUM_000698): secretion monitor [K13301]
